# Arginine biosynthesis - Plasmodium berghei
KEGG pathway pbe00220
Organism: Plasmodium berghei (Eukaryotes > Protists > Alveolates > Apicomplexans)
The steps and any description are KEGG's general ones. This genome's genes are matched to them by orthology.
Class: Metabolism > Amino acid metabolism

## Reactions
  Ammonia => L-Glutamine. ATP + L-Glutamate + Ammonia <=> ADP + Orthophosphate + L-Glutamine (R00253, EC 6.3.1.2). Catalysed by glutamine synthetase: PBANKA_0823500 (55149307).
  L-Arginine => L-Ornithine + Urea. L-Arginine + H2O <=> L-Ornithine + Urea (R00551, EC 3.5.3.1). Catalysed by arginase: PBANKA_0414800 (55148265).
  L-Glutamate <=> Ammonia. L-Glutamate + NAD+ + H2O <=> 2-Oxoglutarate + Ammonia + NADH + H+ (R00243, EC 1.4.1.2). Catalysed by glutamate dehydrogenase: PBANKA_1228200 (55151134).
  L-Glutamate <=> Ammonia. L-Glutamate + NADP+ + H2O <=> 2-Oxoglutarate + Ammonia + NADPH + H+ (R00248, EC 1.4.1.4). Catalysed by glutamate dehydrogenase (NADP+): PBANKA_1014000 (55150060), PBANKA_1026200 (55150197).
  2-Oxoglutarate => L-Glutamate. L-Aspartate + 2-Oxoglutarate <=> Oxaloacetate + L-Glutamate (R00355, EC 2.6.1.1). Catalysed by aspartate aminotransferase, mitochondrial: PBANKA_0302300 (55147946).

## Compounds on the reference map, across all species
CO2; Ammonia; L-Glutamate; 2-Oxoglutarate; L-Aspartate; L-Arginine; L-Glutamine; L-Ornithine; Urea; Fumarate; Carbamoyl phosphate; L-Citrulline; N-Acetylornithine; N-Acetyl-L-glutamate; Urea-1-carboxylate; N-Acetyl-L-glutamate 5-semialdehyde; N-(L-Arginino)succinate; N-Acetyl-L-glutamate 5-phosphate; N-Acetyl-L-citrulline; LysW-L-glutamate; LysW-L-glutamyl 5-phosphate; LysW-L-glutamate 5-semialdehyde; LysW-L-ornithine

## Related pathways
  Citrate cycle (TCA cycle); Pyrimidine metabolism; Alanine, aspartate and glutamate metabolism; Arginine and proline metabolism; Nitrogen metabolism
